One subsystem of AGORA2 Staphylococcus cohnii hu 01, a genome-scale metabolic model of Staphylococcus cohnii hu 01, version 2.01: 7 reactions and 9 genes.

- L-alanine + proton + Pimeloyl-CoA <-> 8-Amino-7-oxononanoate + Carbon dioxide + Coenzyme A in the cytosol. 8-amino-7-oxononanoate synthase (EC 2.3.1.47), encoded by g.213837.CDS.2882.
- 8-Amino-7-oxononanoate + S-Adenosyl-L-methionine <-> S-Adenosyl-4-methylthio-2-oxobutanoate + 7,8-Diaminononanoate in the cytosol. adenosylmethionine-8-amino-7-oxononanoate transaminase (EC 2.6.1.62), encoded by g.213837.CDS.3901 or g.213837.CDS.2152.
- ATP + Carbon dioxide + 7,8-Diaminononanoate -> ADP + Dethiobiotin + 3 proton + hydrogenphosphate in the cytosol. dethiobiotin synthase (EC 6.3.3.3), encoded by g.213837.CDS.2311.
- S-Adenosyl-L-methionine + Dethiobiotin + Sulfur -> Biotin + 5-Deoxyadenosine + proton + L-methionine in the cytosol. Biotin synthase (EC 2.8.1.6), encoded by g.213837.CDS.2827.
- Biotinyl-5-AMP + Diphosphate -> ATP + Biotin + proton in the cytosol. biotin-[acetyl-CoA-carboxylase] ligase, irreversible (EC 6.2.1.11, 6.3.4.9, 6.3.4.10, 6.3.4.11, 6.3.4.15), encoded by g.213837.CDS.3622.
- Holocarboxylase (biotin covalent bound to Lys residue of apoC) + ATP + Bicarbonate -> ADP + Carboxybiotin-carboxyl-carrier protein + proton + hydrogenphosphate in the cytosol. biotin-carboxyl-carrier-protein:carbon-dioxide ligase (ADP-forming), encoded by g.213837.CDS.3159 and g.213837.CDS.3622 and g.213837.CDS.3622 and g.213837.CDS.3744.
- Biocytin + Water -> Biotin + L-lysine in the cytosol. Biotinidase (Biotin) (EC 3.5.1.12), encoded by g.213837.CDS.1719.

Genes: g.213837.CDS.3901, g.213837.CDS.2152, g.213837.CDS.2882, g.213837.CDS.3622, g.213837.CDS.3159, g.213837.CDS.3744, g.213837.CDS.1719, g.213837.CDS.2827, g.213837.CDS.2311

Subsystem: Biotin metabolism